Urate degradation in Cettia cetti

Class: Purine metabolism. Proteins placed by automatic annotation (unreviewed entries).

Sub-pathway: (S)-allantoin from urate
Step 1 of 3: factor independent urate hydroxylase (EC 1.7.3.3). Genes: Uox (CETCET_R04271, A0A7L3QS51)
  urate + O2 + H2O = 5-hydroxyisourate + H2O2 [RHEA:21368]
